Pathway: Valine, leucine and isoleucine degradation - Lelliottia jeotgali
KEGG pathway lef00280
Organism: Lelliottia jeotgali (Prokaryotes > Bacteria > Enterobacteria > Lelliottia)
Genes are placed on KEGG's reference pathway by orthology. The organism may not use every step.
Class: Metabolism > Amino acid metabolism

## Reactions
* L-Leucine <=> 4-Methyl-2-oxopentanoate. L-Leucine + 2-Oxoglutarate <=> 4-Methyl-2-oxopentanoate + L-Glutamate (R01090, EC 2.6.1.42). Catalysed by branched-chain amino acid aminotransferase: LJPFL01_4132.
* Enzyme N6-(dihydrolipoyl)lysine => Enzyme N6-(lipoyl)lysine. Enzyme N6-(dihydrolipoyl)lysine + NAD+ <=> Enzyme N6-(lipoyl)lysine + NADH + H+ (R07618, EC 1.8.1.4). Catalysed by dihydrolipoyl dehydrogenase: LJPFL01_0752.
* 2-Methylbut-2-enoyl-CoA => (2S,3S)-3-Hydroxy-2-methylbutanoyl-CoA. (2S,3S)-3-Hydroxy-2-methylbutanoyl-CoA <=> 2-Methylbut-2-enoyl-CoA + H2O (R04204, EC 4.2.1.17). Catalysed by enoyl-CoA hydratase: LJPFL01_2005; 3-hydroxyacyl-CoA dehydrogenase / enoyl-CoA hydratase / 3-hydroxybutyryl-CoA epimerase: LJPFL01_2956; 3-hydroxyacyl-CoA dehydrogenase / enoyl-CoA hydratase / 3-hydroxybutyryl-CoA epimerase / enoyl-CoA isomerase: LJPFL01_4065.
* (2S,3S)-3-Hydroxy-2-methylbutanoyl-CoA <=> 2-Methylacetoacetyl-CoA. (2S,3S)-3-Hydroxy-2-methylbutanoyl-CoA + NAD+ <=> 2-Methylacetoacetyl-CoA + NADH + H+ (R04203, EC 1.1.1.35). Catalysed by 3-hydroxyacyl-CoA dehydrogenase / enoyl-CoA hydratase / 3-hydroxybutyryl-CoA epimerase: LJPFL01_2956; 3-hydroxyacyl-CoA dehydrogenase / enoyl-CoA hydratase / 3-hydroxybutyryl-CoA epimerase / enoyl-CoA isomerase: LJPFL01_4065.
* 2-Methylacetoacetyl-CoA => Propanoyl-CoA + Acetyl-CoA. Propanoyl-CoA + Acetyl-CoA <=> CoA + 2-Methylacetoacetyl-CoA (R00927, EC 2.3.1.16). Catalysed by acetyl-CoA acyltransferase: LJPFL01_2957, LJPFL01_4066.
* Acetyl-CoA <=> Acetoacetyl-CoA. 2 Acetyl-CoA <=> CoA + Acetoacetyl-CoA (R00238, EC 2.3.1.16, 2.3.1.9). Catalysed by acetyl-CoA C-acetyltransferase: LJPFL01_3366; acetyl-CoA acyltransferase: LJPFL01_2957, LJPFL01_4066.
* 2-Methylprop-2-enoyl-CoA => (S)-3-Hydroxyisobutyryl-CoA. 2-Methylprop-2-enoyl-CoA + H2O <=> (S)-3-Hydroxyisobutyryl-CoA (R04224, EC 4.2.1.17). Catalysed by enoyl-CoA hydratase: LJPFL01_2005; 3-hydroxyacyl-CoA dehydrogenase / enoyl-CoA hydratase / 3-hydroxybutyryl-CoA epimerase: LJPFL01_2956; 3-hydroxyacyl-CoA dehydrogenase / enoyl-CoA hydratase / 3-hydroxybutyryl-CoA epimerase / enoyl-CoA isomerase: LJPFL01_4065.
* (S)-Methylmalonate semialdehyde => Methylmalonate. (S)-Methylmalonate semialdehyde + NAD+ + H2O <=> Methylmalonate + NADH + H+ (R03869, EC 1.2.1.3). Catalysed by aldehyde dehydrogenase (NAD+): LJPFL01_0571.
* 3-Methylcrotonyl-CoA <=> 3-Hydroxyisovaleryl-CoA. 3-Hydroxyisovaleryl-CoA <=> 3-Methylcrotonyl-CoA + H2O (R04137, EC 4.2.1.17). Catalysed by enoyl-CoA hydratase: LJPFL01_2005; 3-hydroxyacyl-CoA dehydrogenase / enoyl-CoA hydratase / 3-hydroxybutyryl-CoA epimerase: LJPFL01_2956; 3-hydroxyacyl-CoA dehydrogenase / enoyl-CoA hydratase / 3-hydroxybutyryl-CoA epimerase / enoyl-CoA isomerase: LJPFL01_4065.
* L-Valine <=> 3-Methyl-2-oxobutanoic acid. L-Valine + 2-Oxoglutarate <=> 3-Methyl-2-oxobutanoic acid + L-Glutamate (R01214, EC 2.6.1.42). Catalysed by branched-chain amino acid aminotransferase: LJPFL01_4132.
* L-Isoleucine <=> (S)-3-Methyl-2-oxopentanoic acid. L-Isoleucine + 2-Oxoglutarate <=> (S)-3-Methyl-2-oxopentanoic acid + L-Glutamate (R02199, EC 2.6.1.42). Catalysed by branched-chain amino acid aminotransferase: LJPFL01_4132.
